# Photosynthesis > photophosphorylation > chlororespiration > non-heme diiron quinol oxidase (PTOX)

Organism: Arabidopsis thaliana
Source: MapMan bin assignment (PLAZA 5.0)

Genes assigned to this bin (1):
- IM (Alternative oxidase family protein)

Identifier: 1.1.8.2
Parent bin: Photosynthesis > photophosphorylation > chlororespiration
